A KEGG organism pathway
Organism: Plasmodium gaboni (Eukaryotes > Protists > Alveolates > Apicomplexans)
Derived from the reference map by orthology, which does not show that the pathway is active here.
Only part of this genome's gene assignments is listed here.

Genes:
* PGSY75_1243500: charged multivesicular body protein 4A/B [K12194]
* PGSY75_1457500: vacuolar protein-sorting-associated protein 4 [K12196]

This pathway is Virion - Hepatitis viruses - Plasmodium gaboni.
KEGG pathway pgab03272
Class: Genetic Information Processing > Information processing in viruses
